Amino sugar and nucleotide sugar metabolism - Chlamydomonas reinhardtii
KEGG pathway cre00520
Organism: Chlamydomonas reinhardtii (Eukaryotes > Plants > Green algae > Chlorophyceae)
Projected from a reference pathway through KEGG orthologs, so not all of it need apply to this organism.
Class: Metabolism > Glycan biosynthesis and metabolism

UDP-GlcNAc biosynthesis, eukaryotes, Fru-6P => UDP-GlcNAc (module M00892, complete in this genome)
(1) D-Fructose 6-phosphate => D-Glucosamine 6-phosphate. L-Glutamine + D-Fructose 6-phosphate <=> L-Glutamate + D-Glucosamine 6-phosphate (R00768, EC 2.6.1.16). Catalysed by glutamine---fructose-6-phosphate transaminase (isomerizing): CHLRE_08g375500v5.
(2) D-Glucosamine 6-phosphate => N-Acetyl-D-glucosamine 6-phosphate. Acetyl-CoA + D-Glucosamine 6-phosphate <=> CoA + N-Acetyl-D-glucosamine 6-phosphate (R02058, EC 2.3.1.4). Catalysed by glucosamine-phosphate N-acetyltransferase: CHLRE_12g560200v5.
(3) N-Acetyl-D-glucosamine 6-phosphate <=> N-Acetyl-alpha-D-glucosamine 1-phosphate (R08193, EC 5.4.2.3). Catalysed by phosphoacetylglucosamine mutase: CHLRE_08g379700v5.
(4) N-Acetyl-alpha-D-glucosamine 1-phosphate => UDP-N-acetyl-alpha-D-glucosamine. UTP + N-Acetyl-alpha-D-glucosamine 1-phosphate <=> Diphosphate + UDP-N-acetyl-alpha-D-glucosamine (R00416, EC 2.7.7.23). Catalysed by UDP-N-acetylglucosamine/UDP-N-acetylgalactosamine diphosphorylase: CHLRE_07g345300v5.

UDP-Glc biosynthesis, Glc => UDP-Glc (module M00549, complete in this genome)
(1) alpha-D-Glucose => alpha-D-Glucose 6-phosphate. ATP + alpha-D-Glucose <=> ADP + alpha-D-Glucose 6-phosphate (R01786, EC 2.7.1.1, 2.7.1.2). Catalysed by hexokinase: CHLRE_02g117500v5; glucokinase: CHLRE_01g032700v5.
(2) alpha-D-Glucose 6-phosphate <=> D-Glucose 1-phosphate. D-Glucose 1-phosphate <=> alpha-D-Glucose 6-phosphate (R00959, EC 5.4.2.2). Catalysed by phosphoglucomutase: CHLRE_01g012600v5, CHLRE_06g278210v5.
(3) D-Glucose 1-phosphate <=> UDP-glucose. UTP + D-Glucose 1-phosphate <=> Diphosphate + UDP-glucose (R00289, EC 2.7.7.64, 2.7.7.9). Catalysed by UTP--glucose-1-phosphate uridylyltransferase: CHLRE_04g229700v5; UDP-sugar pyrophosphorylase: CHLRE_14g621751v5.

UDP-Xyl/L-Ara biosynthesis, UDP-Glc => UDP-Xyl => UDP-L-Ala (module M00997, complete in this genome)
(1) UDP-glucose => UDP-glucuronate. UDP-glucose + H2O + 2 NAD+ <=> UDP-glucuronate + 2 NADH + 2 H+ (R00286, EC 1.1.1.22). Catalysed by UDPglucose 6-dehydrogenase: CHLRE_06g278185v5, CHLRE_07g357200v5, CHLRE_12g532450v5.
(2) UDP-glucuronate => UDP-D-xylose. UDP-glucuronate <=> UDP-D-xylose + CO2 (R01384, EC 4.1.1.35). Catalysed by UDP-glucuronate decarboxylase: CHLRE_03g169400v5.
(3) UDP-D-xylose <=> UDP-L-arabinose. UDP-L-arabinose <=> UDP-D-xylose (R01473, EC 5.1.3.5). Catalysed by UDP-arabinose 4-epimerase: CHLRE_09g401022v5.

GDP-Man biosynthesis, Man => GDP-Man (module M01015, complete in this genome)
(1) D-Mannose => D-Mannose 6-phosphate. ATP + D-Mannose <=> ADP + D-Mannose 6-phosphate (R01326, EC 2.7.1.1). Catalysed by hexokinase: CHLRE_02g117500v5.
(2) D-Mannose 6-phosphate <=> D-Mannose 1-phosphate (R01818, EC 5.4.2.8). Catalysed by phosphomannomutase: CHLRE_14g626900v5.
(3) D-Mannose 1-phosphate <=> GDP-mannose. GTP + D-Mannose 1-phosphate <=> Diphosphate + GDP-mannose (R00885, EC 2.7.7.13). Catalysed by mannose-1-phosphate guanylyltransferase: CHLRE_16g672800v5.

UDP-L-Ara biosynthesis, L-Ala => UDP-L-Ala (module M00998, complete in this genome)
(1) L-Arabinose => beta-L-Arabinose 1-phosphate. ATP + L-Arabinose <=> ADP + beta-L-Arabinose 1-phosphate (R01754, EC 2.7.1.46). Catalysed by L-arabinokinase: CHLRE_03g185300v5.
(2) beta-L-Arabinose 1-phosphate <=> UDP-L-arabinose. UTP + beta-L-Arabinose 1-phosphate <=> Diphosphate + UDP-L-arabinose (R03077, EC 2.7.7.64). Catalysed by UDP-sugar pyrophosphorylase: CHLRE_14g621751v5.

UDP-Galf biosynthesis, UDP-Glc => UDP-Galf (module M01004, complete in this genome)
(1) UDP-glucose <=> UDP-alpha-D-galactose (R00291, EC 5.1.3.2). Catalysed by UDP-glucose 4-epimerase: CHLRE_04g214502v5.
(2) UDP-alpha-D-galactose <=> UDP-alpha-D-galactofuranose (R00505, EC 5.4.99.9). Catalysed by UDP-galactopyranose mutase: CHLRE_06g272900v5, CHLRE_09g414850v5.

UDP-GlcA biosynthesis, myo-inositol => GlcA => UDP-GlcA (module M00994, partly present)
(1) myo-Inositol => D-Glucuronate. Reaction R01184. No gene is listed for this step.
(2) D-Glucuronate => D-Glucuronate 1-phosphate. ATP + D-Glucuronate <=> ADP + D-Glucuronate 1-phosphate (R01476, EC 2.7.1.43). Catalysed by glucuronokinase: CHLRE_02g107600v5.
(3) D-Glucuronate 1-phosphate <=> UDP-glucuronate. UTP + D-Glucuronate 1-phosphate <=> Diphosphate + UDP-glucuronate (R01381, EC 2.7.7.64). Catalysed by UDP-sugar pyrophosphorylase: CHLRE_14g621751v5.

Further reactions
N-Acetyl-alpha-D-galactosamine 1-phosphate <=> UDP-N-acetyl-D-galactosamine. UTP + N-Acetyl-alpha-D-galactosamine 1-phosphate <=> Diphosphate + UDP-N-acetyl-D-galactosamine (R10183, EC 2.7.7.83). Catalysed by UDP-N-acetylglucosamine/UDP-N-acetylgalactosamine diphosphorylase: CHLRE_07g345300v5.
N-Acetyl-D-glucosamine => N-Acetyl-D-glucosamine 6-phosphate. ATP + N-Acetyl-D-glucosamine <=> ADP + N-Acetyl-D-glucosamine 6-phosphate (R01201, EC 2.7.1.59). Catalysed by N-acetylglucosamine kinase: CHLRE_17g720528v5.
D-Fructose 6-phosphate <=> D-Mannose 6-phosphate. D-Mannose 6-phosphate <=> D-Fructose 6-phosphate (R00772, EC 5.3.1.8). Catalysed by mannose-6-phosphate isomerase: CHLRE_02g147650v5.
UDP-glucuronate <=> UDP-D-galacturonate (R01385, EC 5.1.3.6). Catalysed by UDP-glucuronate 4-epimerase: CHLRE_06g278143v5.
D-Glucosamine => D-Glucosamine 6-phosphate. ATP + D-Glucosamine <=> ADP + D-Glucosamine 6-phosphate (R01961, EC 2.7.1.1). Catalysed by hexokinase: CHLRE_02g117500v5.
alpha-D-Glucose 6-phosphate <=> beta-D-Fructose 6-phosphate (R02740, EC 5.3.1.9). Catalysed by glucose-6-phosphate isomerase: CHLRE_03g175400v5.
alpha-D-Glucose 6-phosphate <=> D-Fructose 6-phosphate (R13199, EC 5.3.1.9). Catalysed by glucose-6-phosphate isomerase: CHLRE_03g175400v5.
D-Glucose 1-phosphate <=> ADP-glucose. ATP + D-Glucose 1-phosphate <=> Diphosphate + ADP-glucose (R00948, EC 2.7.7.27). Catalysed by glucose-1-phosphate adenylyltransferase: CHLRE_03g188250v5, CHLRE_07g331300v5, CHLRE_13g567950v5, CHLRE_16g683450v5.
UDP-glucose => UDP-6-sulfoquinovose. UDP-glucose + Sulfite <=> UDP-6-sulfoquinovose + H2O (R05775, EC 3.13.1.1). Catalysed by UDP-sulfoquinovose synthase: CHLRE_16g656400v5.
UDP-L-arabinose <=> UDP-L-arabinofuranose (R09009, EC 5.4.99.30). Catalysed by reversibly glycosylated polypeptide / UDP-arabinopyranose mutase: CHLRE_13g565800v5.
GDP-mannose <=> GDP-L-galactose (R00889, EC 5.1.3.18). Catalysed by GDP-D-mannose 3', 5'-epimerase: CHLRE_01g019250v5.
GDP-mannose <=> GDP-L-gulose (R07672, EC 5.1.3.18). Catalysed by GDP-D-mannose 3', 5'-epimerase: CHLRE_01g019250v5.
alpha-D-Galactose 1-phosphate <=> UDP-alpha-D-galactose. UTP + alpha-D-Galactose 1-phosphate <=> Diphosphate + UDP-alpha-D-galactose (R00502, EC 2.7.7.64). Catalysed by UDP-sugar pyrophosphorylase: CHLRE_14g621751v5.
D-Fructose => D-Fructose 6-phosphate. ATP + D-Fructose <=> ADP + D-Fructose 6-phosphate (R00760, EC 2.7.1.1). Catalysed by hexokinase: CHLRE_02g117500v5.
alpha-D-Xylose 1-phosphate <=> UDP-D-xylose. UTP + alpha-D-Xylose 1-phosphate <=> Diphosphate + UDP-D-xylose (R01471, EC 2.7.7.64). Catalysed by UDP-sugar pyrophosphorylase: CHLRE_14g621751v5.
N-Acetyl-D-galactosamine => N-Acetyl-alpha-D-galactosamine 1-phosphate. N-Acetyl-D-galactosamine + ATP <=> N-Acetyl-alpha-D-galactosamine 1-phosphate + ADP (R08967, EC 2.7.1.157). Catalysed by N-acetylgalactosamine kinase: CHLRE_17g732300v5.

Compounds on the reference map, across all species
UDP-glucose; D-Glucose; UDP-N-acetyl-alpha-D-glucosamine; UDP-alpha-D-galactose; D-Fructose 6-phosphate; D-Fructose; GDP-mannose; D-Glucose 1-phosphate; N-Acetyl-D-glucosamine; D-Mannose; UDP-glucuronate; D-Xylose; UDP-D-xylose; D-Glucuronate; UDP-N-acetyl-D-galactosamine; D-Arabinose; L-Arabinose; alpha-D-Glucose; D-Mannose 6-phosphate; GDP-L-fucose; D-Glucosamine; D-Galacturonate; D-Glucosamine 6-phosphate; N-Acetyl-D-glucosamine 6-phosphate; GDP-glucose; alpha-D-Galactose 1-phosphate; Chitin; ADP-glucose; CDP-glucose; UDP-D-galacturonate; D-Mannose 1-phosphate; N-Acetyl-D-mannosamine; alpha-D-Glucose 6-phosphate; Pectin; Chitosan; dTDP-glucose; UDP-L-arabinose; GDP-D-mannuronate; alpha-D-Galactose; L-Fucose; UDP-N-acetylmuramate; N-Acetyl-D-galactosamine; UDP-N-acetyl-D-mannosamine; UDP-apiose; Chitobiose; D-Galactosamine; GDP-L-galactose; 1,4-beta-D-Xylan; Arabinan; N-Acetylmuramate; L-Fucose 1-phosphate; UDP-alpha-D-galactofuranose; alpha-D-Xylose 1-phosphate; beta-L-Arabinose 1-phosphate; 1-Phospho-alpha-D-galacturonate; N-Acetyl-D-mannosamine 6-phosphate; N-Acetyl-alpha-D-glucosamine 1-phosphate; UDP-N-acetyl-3-(1-carboxyvinyl)-D-glucosamine; D-Glucuronate 1-phosphate; D-Glucosaminide; alpha-D-Glucosamine 1-phosphate; N-Acetyl-D-galactosamine 6-phosphate; D-Galactosamine 6-phosphate; UDP-6-sulfoquinovose; GDP-L-gulose; alpha-D-Arabinopyranose 1-phosphate; N-Acetylmuramic acid 6-phosphate; GDP-D-arabinopyranose; N-Acetyl-alpha-D-galactosamine 1-phosphate; UDP-L-arabinofuranose; 1,6-Anhydro-N-acetyl-beta-muramate; N-Acetylmuramic acid alpha-1-phosphate; alpha-D-Galactosamine 1-phosphate

Modules complete in this genome
UDP-Glc biosynthesis, Glc => UDP-Glc (M00549)
UDP-GlcNAc biosynthesis, eukaryotes, Fru-6P => UDP-GlcNAc (M00892)
UDP-L-Ara biosynthesis, L-Ala => UDP-L-Ala (M00998)
UDP-Xyl/L-Ara biosynthesis, UDP-Glc => UDP-Xyl => UDP-L-Ala (M00997)
UDP-GlcA/GalA biosynthesis, UDP-Glc => UDP-GlcA => UDP-GalA (M00999)
UDP-Galf biosynthesis, UDP-Glc => UDP-Galf (M01004)
UDP-GlcNAc biosynthesis, GlcNAc => UDP-GlcNAc (M01003)
GDP-Man biosynthesis, Man => GDP-Man (M01015)
GDP-Man biosynthesis, Fru-6P => GDP-Man (M01000)

Related pathways
Glycolysis / Gluconeogenesis; Pentose and glucuronate interconversions; Fructose and mannose metabolism; Galactose metabolism; Ascorbate and aldarate metabolism; Starch and sucrose metabolism; N-Glycan biosynthesis; Polyketide sugar unit biosynthesis; Neomycin, kanamycin and gentamicin biosynthesis; Biosynthesis of various nucleotide sugars

References
Wyk P and Reeves P. Identification and sequence of the gene for abequose synthase, which confers antigenic specificity on group B salmonellae: homology with galactose epimerase. J Bacteriol 171:5687-93 (1989) PMID:2793832
Thorson JS et al. Studies of the biosynthesis of 3,6-dideoxyhexoses: molecular cloning and characterization of the asc (ascarylose) region from Yersinia pseudotuberculosis serogroup VA. J Bacteriol 176:5483-93 (1994) PMID:8071227
Kessler AC et al. Molecular analysis of the 3,6-dideoxyhexose pathway genes of Yersinia pseudotuberculosis serogroup IIA. J Bacteriol 175:1412-22 (1993) PMID:8444803
Danese PN et al. Accumulation of the enterobacterial common antigen lipid II biosynthetic intermediate stimulates degP transcription in Escherichia coli. J Bacteriol 180:5875-84 (1998) PMID:9811644
Skurnik M et al. Characterization of the O-antigen gene clusters of Yersinia pseudotuberculosis and the cryptic O-antigen gene cluster of Yersinia pestis shows that the plague bacillus is most closely related to and has evolved from Y. pseudotuberculosis serotype O:1b. Mol Microbiol 37:316-30 (2000) doi:10.1046/j.1365-2958.2000.01993.x
Stover CK et al. Complete genome sequence of Pseudomonas aeruginosa PAO1, an opportunistic pathogen. Nature 406:959-64 (2000) doi:10.1038/35023079
Ringenberg M et al. Redirection of sialic acid metabolism in genetically engineered Escherichia coli. Glycobiology 11:533-9 (2001) doi:10.1093/glycob/11.7.533
McCoy AJ et al. In vitro and in vivo functional activity of Chlamydia MurA, a UDP-N-acetylglucosamine enolpyruvyl transferase involved in peptidoglycan synthesis and fosfomycin resistance. J Bacteriol 185:1218-28 (2003) doi:10.1128/JB.185.4.1218-1228.2003
JACOBSON B and DAVIDSON EA. Biosynthesis of uronic acids by skin enzymes. I. Uridine diphosphate-D-glucuronic acid-5-epimerase. J Biol Chem 237:638-42 (1962)
Seifert GJ. Nucleotide sugar interconversions and cell wall biosynthesis: how to bring the inside to the outside. Curr Opin Plant Biol 7:277-84 (2004) doi:10.1016/j.pbi.2004.03.004
Uehara T and Park JT. The N-acetyl-D-glucosamine kinase of Escherichia coli and its role in murein recycling. J Bacteriol 186:7273-9 (2004) doi:10.1128/JB.186.21.7273-7279.2004
Breazeale SD et al. A formyltransferase required for polymyxin resistance in Escherichia coli and the modification of lipid A with 4-Amino-4-deoxy-L-arabinose. Identification and function oF UDP-4-deoxy-4-formamido-L-arabinose. J Biol Chem 280:14154-67 (2005) doi:10.1074/jbc.M414265200
Williams GJ et al. Structure and function of both domains of ArnA, a dual function decarboxylase and a formyltransferase, involved in 4-amino-4-deoxy-L-arabinose biosynthesis. J Biol Chem 280:23000-8 (2005) doi:10.1074/jbc.M501534200
Maliekal P et al. Identification of the sequence encoding N-acetylneuraminate-9-phosphate phosphatase. Glycobiology 16:165-72 (2006) doi:10.1093/glycob/cwj050
Campbell CT and Yarema KJ. Large-scale approaches for glycobiology. Genome Biol 6:236 (2005) doi:10.1186/gb-2005-6-11-236
Uehara T et al. MurQ Etherase is required by Escherichia coli in order to metabolize anhydro-N-acetylmuramic acid obtained either from the environment or from its own cell wall. J Bacteriol 188:1660-2 (2006) doi:10.1128/JB.188.4.1660-1662.2006
Lanot A et al. The glucosyltransferase UGT72E2 is responsible for monolignol 4-O-glucoside production in Arabidopsis thaliana. Plant J 48:286-95 (2006) doi:10.1111/j.1365-313X.2006.02872.x
Muller R et al. Genome-wide analysis of the Arabidopsis leaf transcriptome reveals interaction of phosphate and sugar metabolism. Plant Physiol 143:156-71 (2007) doi:10.1104/pp.106.090167
Oka T et al. Functional analysis of Arabidopsis thaliana RHM2/MUM4, a multidomain protein involved in UDP-D-glucose to UDP-L-rhamnose conversion. J Biol Chem 282:5389-403 (2007) doi:10.1074/jbc.M610196200
Greenberg DE et al. Genome sequence analysis of the emerging human pathogenic acetic acid bacterium Granulibacter bethesdensis. J Bacteriol 189:8727-36 (2007) doi:10.1128/JB.00793-07
Kotake T et al. A bifunctional enzyme with L-fucokinase and GDP-L-fucose pyrophosphorylase activities salvages free L-fucose in Arabidopsis. J Biol Chem 283:8125-35 (2008) doi:10.1074/jbc.M710078200
Vorholter FJ et al. The genome of Xanthomonas campestris pv. campestris B100 and its use for the reconstruction of metabolic pathways involved in xanthan biosynthesis. J Biotechnol 134:33-45 (2008) doi:10.1016/j.jbiotec.2007.12.013
Albermann C and Piepersberg W. Expression and identification of the RfbE protein from Vibrio cholerae O1 and its use for the enzymatic synthesis of GDP-D-perosamine. Glycobiology 11:655-61 (2001) doi:10.1093/glycob/11.8.655
